A KEGG organism pathway
Organism: Hypericibacter adhaerens (Prokaryotes > Bacteria > Alphaproteobacteria > Hypericibacter)
Derived from the reference map by orthology, which does not show that the pathway is active here.

Reactions:
  Homogentisate => 4-Maleylacetoacetate. Homogentisate + Oxygen <=> 4-Maleylacetoacetate (R02519, EC 1.13.11.5). Catalysed by homogentisate 1,2-dioxygenase: FRZ61_16250.
  4-Maleylacetoacetate <=> 4-Fumarylacetoacetate (R03181, EC 5.2.1.2). Catalysed by maleylacetoacetate isomerase: FRZ61_12830.
  4-Fumarylacetoacetate => Fumarate + Acetoacetate. Acetoacetate + Fumarate <=> 4-Fumarylacetoacetate + H2O (R01364, EC 3.7.1.2). Catalysed by fumarylacetoacetate (FAA) hydrolase: FRZ61_16240.
  Acrylic acid => Propenoyl-CoA. Acetyl-CoA + Acrylic acid <=> Acetate + Propenoyl-CoA (R05509, EC 2.8.3.12). Catalysed by glutaconate CoA-transferase, subunit A: FRZ61_48000; glutaconate CoA-transferase, subunit B: FRZ61_47990.
  Acrylonitrile => Acrylamide. Acrylamide <=> Acrylonitrile + H2O (R05379, EC 4.2.1.84). Catalysed by nitrile hydratase subunit alpha: nthA (FRZ61_40690), nthA (FRZ61_49190); nitrile hydratase subunit beta: FRZ61_40680, FRZ61_49180.
  Acrylamide => Acrylic acid. Acrylic acid + Ammonia <=> Acrylamide + H2O (R05551, EC 3.5.1.4). Catalysed by amidase: FRZ61_00720, FRZ61_12900, FRZ61_37900, FRZ61_44960.
  2-Hydroxy-6-oxoocta-2,4,7-trienoate => Acrylic acid + 2-Hydroxy-2,4-pentadienoate. 2-Hydroxy-6-oxoocta-2,4,7-trienoate + H2O <=> 2-Hydroxy-2,4-pentadienoate + Acrylic acid (R05362, EC 3.7.1.9). Catalysed by 2-hydroxymuconate-semialdehyde hydrolase: FRZ61_10400.
  Phenylacetaldehyde => Phenylacetic acid. Phenylacetaldehyde + NAD+ + H2O <=> Phenylacetic acid + NADH + H+ (R02536, EC 1.2.1.39). Catalysed by phenylacetaldehyde dehydrogenase: dhaS (FRZ61_06420).
  Phenylacetonitrile => 2-Phenylacetamide. Phenylacetonitrile + H2O <=> 2-Phenylacetamide (R07854, EC 4.2.1.84). Catalysed by nitrile hydratase subunit alpha: nthA; nitrile hydratase subunit beta: FRZ61_40680, FRZ61_49180.
  2-Phenylacetamide => Phenylacetic acid. 2-Phenylacetamide + H2O <=> Phenylacetic acid + Ammonia (R02540, EC 3.5.1.4). Catalysed by amidase: FRZ61_00720, FRZ61_12900, FRZ61_37900, FRZ61_44960.

The pathway described above: Styrene degradation - Hypericibacter adhaerens
KEGG pathway hadh00643
Class: Metabolism > Xenobiotics biodegradation and metabolism
